Organism: Petropleomorpha daqingensis. Proteins placed by automatic annotation (unreviewed entries).

Sub-pathway: L-kynurenine from L-tryptophan
Step 1 of 2: tryptophan 2,3-dioxygenase (EC 1.13.11.11). Genes: kynA (GGQ55_001556, A0A853CG20)
  L-tryptophan + O2 = N-formyl-L-kynurenine [RHEA:24536]

Pathway: L-tryptophan degradation via kynurenine pathway (amino-acid degradation) in Petropleomorpha daqingensis.
